Chromatin organisation > post-translational histone modification > histone lysine methylation > COMPASS histone trimethylation complex > component WDR5
Lotus japonicus, MapMan bin assignment (PLAZA 5.0)

Identifier: 12.3.3.1.3
Parent bin: Chromatin organisation > post-translational histone modification > histone lysine methylation > COMPASS histone trimethylation complex

Genes assigned to this bin (2):
- Lj4g0007346
- Lj5g0020766
